RNA processing > organelle machinery > pre-mRNA splicing > mitochondrial RNA splicing > group-II intron splicing > splicing factor (WTF9)
Oryza sativa ssp. japonica, MapMan bin assignment (PLAZA 5.0)

Identifier: 16.11.4.2.1.7
Parent bin: RNA processing > organelle machinery > pre-mRNA splicing > mitochondrial RNA splicing > group-II intron splicing

Genes assigned to this bin (1):
- LOC4334352 (protein WHAT'S THIS FACTOR 9, mitochondrial)
